Metabolic network seed_Opt224308_1 of Bacillus subtilis (strain 168): one group of reactions.

- D-Glycerate:NAD+ 2-oxidoreductase (rxn01011): (R)-glycerate + NAD(+) <=> NADH + H(+) + 3-hydroxypyruvate [cytoplasm]. Genes: peg.1860 or peg.3474
- Glycolate:NAD+ oxidoreductase (rxn00512): NADH + H(+) + glyoxylate <=> NAD(+) + glycolate [cytoplasm]. Genes: peg.1860 or peg.3474
- glycolate:NADP+ oxidoreductase (rxn00324): NADP(+) + glycolate <=> NADPH + H(+) + glyoxylate [cytoplasm]. Genes: peg.1860 or peg.3474
- D-Glycerate:NADP+ 2-oxidoreductase (rxn01013): (R)-glycerate + NADP(+) <=> NADPH + H(+) + 3-hydroxypyruvate [cytoplasm]. Genes: peg.1860 or peg.3474
- Glycolate:oxygen 2-oxidoreductase (rxn00333): glycolate + O2 => glyoxylate + H2O2 [cytoplasm]. Genes: peg.2871 and peg.2872
- 6-phospho-D-gluconate:NADP+ 2-oxidoreductase (decarboxylating) (rxn01115): NADP(+) + 6-phospho-D-gluconate => NADPH + CO2 + D-ribulose 5-phosphate [cytoplasm]. Genes: peg.2391 or peg.4014
- (S)-3-hydroxyacyl-CoA:NAD+ oxidoreductase (rxn04750): 3-oxoadipyl-CoA + NADH + H(+) <=> (3S)-3-hydroxyadipyl-CoA + NAD(+) [cytoplasm]. Genes: peg.2420 or peg.3289
- (R)-Glycerate:NAD+ oxidoreductase (rxn01280): (R)-glycerate + NAD(+) <=> NADH + H(+) + 2-hydroxy-3-oxopropanoate [cytoplasm]. Genes: peg.1398
- L-homoserine:NADP+ oxidoreductase (rxn01302): NADP(+) + L-homoserine <=> NADPH + H(+) + L-aspartate 4-semialdehyde [cytoplasm]. Genes: peg.3232
- L-Homoserine:NAD+ oxidoreductase (rxn01301): NADH + H(+) + L-aspartate 4-semialdehyde <=> NAD(+) + L-homoserine [cytoplasm]. Genes: peg.3232
- 3-Isopropylmalate:NAD+ oxidoreductase (rxn03062): NADH + (2S)-2-isopropyl-3-oxosuccinate + H(+) <=> NAD(+) + (2R,3S)-3-isopropylmalate [cytoplasm]. Genes: peg.2830
- (R)-2,3-Dihydroxy-3-methylbutanoate:NADP+ oxidoreductase (isomerizing) (rxn03068): NADP(+) + (2R)-2,3-dihydroxy-3-methylbutanoate <=> NADPH + 3-hydroxy-3-methyl-2-oxobutanoate + H(+) [cytoplasm]. Genes: peg.2832
- (S)-Lactate:NAD+ oxidoreductase (rxn00499): NADH + H(+) + pyruvate <=> NAD(+) + (S)-lactate [cytoplasm]. Genes: peg.306
- R01652 (rxn01208): (2S)-2-isopropyl-3-oxosuccinate + H(+) => CO2 + 4-methyl-2-oxopentanoate [cytoplasm]
- 4-phospho-D-erythronate:NAD+ 2-oxidoreductase (rxn02939): NADH + (R)-3-hydroxy-2-oxo-4-phosphooxybutanoate + H(+) <=> 4-phospho-D-erythronate + NAD(+) [cytoplasm]
- 3-Phospho-D-glycerate:NAD+ 2-oxidoreductase (rxn01101): NADH + H(+) + 3-phosphooxypyruvate <=> NAD(+) + (2R)-3-phosphoglycerate [cytoplasm]. Genes: peg.2311
- L-threonine:NAD+ oxidoreductase (rxn01068): (2S)-2-amino-3-oxobutanoate + NADH + H(+) <=> NAD(+) + L-threonine [cytoplasm]. Genes: peg.1702
- Shikimate:NADP+ 3-oxidoreductase (rxn01740): NADP(+) + shikimate <=> NADPH + H(+) + 3-dehydroshikimate [cytoplasm]. Genes: peg.2569
- R06180 (rxn04143): NADH + H(+) + 2-hydroxy-3-oxosuccinate <=> NAD(+) + (2R,3R)-tartrate [cytoplasm]. Genes: peg.401
- meso-tartaric acid:NAD+ oxidoreductase (rxn01847): (2R,3S)-tartrate + NAD(+) <=> NADH + H(+) + 2-hydroxy-3-oxosuccinate [cytoplasm]. Genes: peg.401
- oxalosuccinate carboxy-lyase (2-oxoglutarate-forming) (rxn00199): (S)-oxalosuccinate + H(+) => 2-oxoglutarate + CO2 [cytoplasm]. Genes: peg.2916
- beta-D-Glucose:NAD+ 1-oxoreductase (rxn01108): NADH + D-glucono-1,5-lactone + H(+) <=> beta-D-glucose + NAD(+) [cytoplasm]. Genes: peg.284 or peg.394
- beta-D-Glucose:NADP+ 1-oxoreductase (rxn01109): beta-D-glucose + NADP(+) <=> D-glucono-1,5-lactone + NADPH + H(+) [cytoplasm]. Genes: peg.284 or peg.394
- (R)-Glycerate:NADP+ oxidoreductase (rxn01281): (R)-glycerate + NADP(+) <=> NADPH + H(+) + 2-hydroxy-3-oxopropanoate [cytoplasm]. Genes: peg.1398
- R07406 (rxn05116): (2S)-2-amino-3-oxo-4-(phosphonatooxy)butanoate(3-) + 2 H(+) => 3-amino-2-oxopropyl phosphate + CO2 [cytoplasm]
- (R,R)-Butane-2,3-diol:NAD+ oxidoreductase (rxn02112): ACTN + NADH + H(+) <=> NAD(+) + (R,R)-butane-2,3-diol [cytoplasm]. Genes: peg.624
- 4-methyl-3-oxo-hexanoyl-ACP:NADP+ oxidoreductase (rxn05360): 4-methyl-3-hydroxy-hexanoyl-ACP + NADP(+) <=> 4-methyl-3-oxo-hexanoyl-ACP + NADPH [cytoplasm]. Genes: peg.1593
- 6-methyl-3-oxo-octanoyl-ACP:NADP+ oxidoreductase (rxn05364): 6-methyl-3-hydroxy-octanoyl-ACP + NADP(+) <=> 6-methyl-3-oxo-octanoyl-ACP + NADPH [cytoplasm]. Genes: peg.1593
- 8-methyl-3-oxo-decanoyl-ACP:NADP+ oxidoreductase (rxn05368): 8-methyl-3-hydroxy-decanoyl-ACP + NADP(+) <=> 8-methyl-3-oxo-decanoyl-ACP + NADPH [cytoplasm]. Genes: peg.1593
- 10-methyl-3-oxo-dodecanoyl-ACP:NADP+ oxidoreductase (rxn05372): NADP(+) + 10-methyl-3-hydroxy-dodecanoyl-ACP <=> NADPH + 10-methyl-3-oxo-dodecanoyl-ACP [cytoplasm]. Genes: peg.1593
- 12-methyl-3-oxo-tetra-decanoyl-ACP:NADP+ oxidoreductase (rxn05376): NADP(+) + 12-methyl-3-hydroxy-tetra-decanoyl-ACP <=> NADPH + 12-methyl-3-oxo-tetra-decanoyl-ACP [cytoplasm]. Genes: peg.1593
- 14-methyl-3-oxo-hexa-decanoyl-ACP:NADP+ oxidoreductase (rxn05380): NADP(+) + 14-methyl-3-hydroxy-hexa-decanoyl-ACP <=> NADPH + 14-methyl-3-oxo-hexa-decanoyl-ACP [cytoplasm]. Genes: peg.1593
- 5-methyl-3-oxo-hexanoyl-ACP:NADP+ oxidoreductase (rxn05385): 5-methyl-3-hydroxy-hexanoyl-ACP + NADP(+) <=> 5-methyl-3-oxo-hexanoyl-ACP + NADPH [cytoplasm]. Genes: peg.1593
- 7-methyl-3-oxo-octanoyl-ACP:NADP+ oxidoreductase (rxn05389): 7-methyl-3-hydroxy-octanoyl-ACP + NADP(+) <=> 7-methyl-3-oxo-octanoyl-ACP + NADPH [cytoplasm]. Genes: peg.1593
- 9-methyl-3-oxo-decanoyl-ACP:NADP+ oxidoreductase (rxn05393): 9-methyl-3-hydroxy-decanoyl-ACP + NADP(+) <=> 9-methyl-3-oxo-decanoyl-ACP + NADPH [cytoplasm]. Genes: peg.1593
- 11-methyl-3-oxo-dodecanoyl-ACP:NADP+ oxidoreductase (rxn05397): NADP(+) + 11-methyl-3-hydroxy-dodecanoyl-ACP <=> NADPH + 11-methyl-3-oxo-dodecanoyl-ACP [cytoplasm]. Genes: peg.1593
- 13-methyl-3-oxo-tetra-decanoyl-ACP:NADP+ oxidoreductase (rxn05401): NADP(+) + 13-methyl-3-hydroxy-tetra-decanoyl-ACP <=> NADPH + 13-methyl-3-oxo-tetra-decanoyl-ACP [cytoplasm]. Genes: peg.1593
- 15-methyl-3-oxo-hexa-decanoyl-ACP:NADP+ oxidoreductase (rxn05405): NADP(+) + 15-methyl-3-hydroxy-hexa-decanoyl-ACP <=> NADPH + 15-methyl-3-oxo-hexa-decanoyl-ACP [cytoplasm]. Genes: peg.1593
- 4-methyl-3-oxo-pentanoyl-ACP:NADP+ oxidoreductase (rxn05410): 4-methyl-3-hydroxy-pentanoyl-ACP + NADP(+) <=> 4-methyl-3-oxo-pentanoyl-ACP + NADPH [cytoplasm]. Genes: peg.1593
- 6-methyl-3-oxo-heptanoyl-ACP:NADP+ oxidoreductase (rxn05414): 6-methyl-3-hydroxy-heptanoyl-ACP + NADP(+) <=> 6-methyl-3-oxo-heptanoyl-ACP + NADPH [cytoplasm]. Genes: peg.1593
- 8-methyl-3-oxo-nonanoyl-ACP:NADP+ oxidoreductase (rxn05418): 8-methyl-3-hydroxy-nonanoyl-ACP + NADP(+) <=> 8-methyl-3-oxo-nonanoyl-ACP + NADPH [cytoplasm]. Genes: peg.1593
- 10-methyl-3-oxo-undecanoyl-ACP:NADP+ oxidoreductase (rxn05422): NADP(+) + 10-methyl-3-hydroxy-undecanoyl-ACP <=> NADPH + 10-methyl-3-oxo-undecanoyl-ACP [cytoplasm]. Genes: peg.1593
- 12-methyl-3-oxo-tridecanoyl-ACP:NADP+ oxidoreductase (rxn05426): NADP(+) + 12-methyl-3-hydroxy-tridecanoyl-ACP <=> NADPH + 12-methyl-3-oxo-tridecanoyl-ACP [cytoplasm]. Genes: peg.1593
- 14-methyl-3-oxo-pentadecanoyl-ACP:NADP+ oxidoreductase (rxn05430): NADP(+) + 14-methyl-3-hydroxy-pentadecanoyl-ACP <=> NADPH + 14-methyl-3-oxo-pentadecanoyl-ACP [cytoplasm]. Genes: peg.1593
- 3-Hydroxyoctodecanoyl-ACP:NADP+ oxidoreductase (rxn05461): 3-Hydroxyoctodecanoyl-ACP + NADP(+) <=> 3-Oxooctodecanoyl-ACP + NADPH [cytoplasm]. Genes: peg.1593
- 3-Hydroxy-2-methylpropanoate:NAD+ oxidoreductase (rxn01480): NADH + H(+) + 2-methyl-3-oxopropanoate <=> 3-hydroxy-2-methylpropanoate + NAD(+) [cytoplasm]. Genes: peg.2420 or peg.3289
- D-Mannonate:NAD+ 5-oxidoreductase (rxn01775): NADH + beta-D-fructuronic acid <=> D-mannonate + NAD(+) [cytoplasm]. Genes: peg.1236
- L-histidinal:NAD+ oxidoreductase (rxn00863): L-histidine + NADH + 2 H(+) <=> NAD(+) + L-histidinal + H2O [cytoplasm]. Genes: peg.3497
- L-Histidinol:NAD+ oxidoreductase (rxn02159): L-histidinol + NAD(+) <=> NADH + H(+) + L-histidinal [cytoplasm]. Genes: peg.3497
- acyl-CoA dehydrogenase (decanoyl-CoA) (rxn10012): NADH + (2E)-decenoyl-CoA + H(+) => decanoyl-CoA + NAD(+) [cytoplasm]. Genes: peg.452 or peg.3287 or peg.3724
- 1-Deoxy-D-xylulose-5-phosphate isomeroreductase (rxn03958): NADP(+) + 2-C-methyl-D-erythritol 4-phosphate <=> NADPH + H(+) + 1-deoxy-D-xylulose 5-phosphate [cytoplasm]. Genes: peg.1658
- 2,3-Dihydroxy-3-methylbutanoate:NADP+ oxidoreductase (isomerizing) (rxn02186): (2S)-2-acetolactate + NADPH + H(+) <=> NADP(+) + (2R)-2,3-dihydroxy-3-methylbutanoate [cytoplasm]. Genes: peg.2832
- (S)-hydroxyhexanoyl-CoA:NAD+ oxidoreductase (rxn03249): 3-oxohexanoyl-CoA + NADH + H(+) <=> (3S)-hydroxyhexanoyl-CoA + NAD(+) [cytoplasm]. Genes: peg.2420 or peg.3289
- (S)-3-hydroxydodecanoyl-CoA:NAD+ oxidoreductase (rxn03242): NADH + 3-oxododecanoyl-CoA + H(+) <=> (3S)-3-hydroxydodecanoyl-CoA + NAD(+) [cytoplasm]. Genes: peg.2420 or peg.3289
- (S)-3-Hydroxytetradecanoyl-CoA:NAD+ oxidoreductase (rxn06777): 3-oxotetradecanoyl-CoA + NADH + H(+) <=> (3S)-hydroxytetradecanoyl-CoA + NAD(+) [cytoplasm]. Genes: peg.2420 or peg.3289
- (2S,3S)-3-hydroxy-2-methylbutanoyl-CoA:NAD+ oxidoreductase (rxn02933): 2-methyl-3-oxobutanoyl-CoA + NADH + H(+) <=> (2S,3S)-3-hydroxy-2-methylbutanoyl-CoA + NAD(+) [cytoplasm]. Genes: peg.2420 or peg.3289
- IMP:NAD+ oxidoreductase (rxn00834): IMP + NAD(+) + H2O <=> XMP + NADH + H(+) [cytoplasm]. Genes: peg.9
- (R)-2,3-Dihydroxy-3-methylpentanoate:NADP+ oxidoreductase (isomerizing) (rxn03435): (R)-3-hydroxy-3-methyl-2-oxopentanoate + NADPH + H(+) <=> (2R,3R)-2,3-dihydroxy-3-methylpentanoate + NADP(+) [cytoplasm]. Genes: peg.2832
- 2-Acetolactate methylmutase (rxn02187): (2S)-2-acetolactate <=> 3-hydroxy-3-methyl-2-oxobutanoate [cytoplasm]. Genes: peg.2832
- (S)-3-Hydroxybutanoyl-CoA:NAD+ oxidoreductase (rxn01451): acetoacetyl-CoA + NADH + H(+) <=> (3S)-3-hydroxybutanoyl-CoA + NAD(+) [cytoplasm]. Genes: peg.2420 or peg.3289
- beta-D-Glucose-6-phosphate:NADP+ 1-oxoreductase (rxn01975): 6-phospho-D-glucono-1,5-lactone + NADPH + H(+) <=> beta-D-glucose 6-phosphate + NADP(+) [cytoplasm]. Genes: peg.2390
- Isocitrate:NADP+ oxidoreductase (rxn01387): (S)-oxalosuccinate + NADPH + H(+) <=> NADP(+) + isocitrate(3-) [cytoplasm]. Genes: peg.2916
- (S)-3-Hydroxybutanoyl-CoA:NADP+ oxidoreductase (rxn01452): acetoacetyl-CoA + NADPH + H(+) <=> (3S)-3-hydroxybutanoyl-CoA + NADP(+) [cytoplasm]. Genes: peg.2420
- (S)-2-Aceto-2-hydroxybutanoate:NADP+ oxidoreductase (isomerizing) (rxn03436): (R)-3-hydroxy-3-methyl-2-oxopentanoate <=> (S)-2-ethyl-2-hydroxy-3-oxobutanoate [cytoplasm]. Genes: peg.2832
- (S)-3-Hydroxyhexadecanoyl-CoA:NAD+ oxidoreductase (rxn03239): 3-oxohexadecanoyl-CoA + NADH + H(+) <=> (3S)-hydroxyhexadecanoyl-CoA + NAD(+) [cytoplasm]. Genes: peg.2420 or peg.3289
- sn-Glycerol-3-phosphate:(acceptor) 2-oxidoreductase (rxn00616): FADH2 + 2 H(+) + dihydroxyacetone phosphate <=> FAD + sn-glycerol 3-phosphate [cytoplasm]. Genes: peg.930
- (S)-malate:NAD+ oxidoreductase (decarboxylating) (rxn00159): (S)-malate + NAD(+) => NADH + CO2 + pyruvate [cytoplasm]. Genes: peg.2991 or peg.2360 or peg.3712
- (R)-Malate:NAD+ oxidoreductase (decarboxylating) (rxn00160): (R)-malate + NAD(+) => NADH + CO2 + pyruvate [cytoplasm]. Genes: peg.401
- (S)-malate:NAD+ oxidoreductase (rxn00248): NADH + H(+) + oxaloacetate <=> (S)-malate + NAD(+) [cytoplasm]. Genes: peg.2915
- (S)-Malate:NADP+ oxidoreductase(oxaloacetate-decarboxylating) (rxn00161): (S)-malate + NADP(+) => NADPH + CO2 + pyruvate [cytoplasm]. Genes: peg.2925
- L-Arabitol:NADP+ 1-oxidoreductase (rxn01291): L-arabinose + NADPH + H(+) <=> NADP(+) + L-arabinitol [cytoplasm]. Genes: peg.2908 or peg.3346
- (S)-hydroxyoctanoyl-CoA:NAD+ oxidoreductase (rxn03246): 3-oxooctanoyl-CoA + NADH + H(+) <=> (3S)-hydroxyoctanoyl-CoA + NAD(+) [cytoplasm]. Genes: peg.2420 or peg.3289
- D-Glucitol:NAD+ 2-oxidoreductase (rxn00634): NADH + D-fructose + H(+) <=> D-sorbitol + NAD(+) [cytoplasm]. Genes: peg.615
- D-Altronate:NAD+ 3-oxidoreductase (rxn01857): NADH + H(+) + keto-D-tagaturonate <=> D-altronate + NAD(+) [cytoplasm]. Genes: peg.1239
- UDP-glucose:NAD+ 6-oxidoreductase (rxn00211): UDP-alpha-D-glucuronate + 2 NADH + 3 H(+) <=> UDP-alpha-D-glucose + 2 NAD(+) + H2O [cytoplasm]. Genes: peg.3089 or peg.3564 or peg.3630
- (S)-hydroxydecanoyl-CoA:NAD+ oxidoreductase (rxn03244): 3-oxodecanoyl-CoA + NADH + H(+) <=> (3S)-hydroxydecanoyl-CoA + NAD(+) [cytoplasm]. Genes: peg.2420 or peg.3289
- D-Mannitol-1-phosphate:NAD+ 5-oxidoreductase (rxn00546): beta-D-fructose 6-phosphate + NADH + H(+) <=> D-mannitol 1-phosphate + NAD(+) [cytoplasm]. Genes: peg.400
- D-glucose-6-phosphate:NADP+ 1-oxidoreductase (rxn00604): 6-phospho-D-glucono-1,5-lactone + NADPH + H(+) <=> D-glucose 6-phosphate + NADP(+) [cytoplasm]. Genes: peg.2390
- 5-amino-6-(5-phosphoribitylamino)uracil:NADP+ 1'-oxidoreductase (rxn02474): 5-Amino-6--5-phosphoribitylaminouracil + NADP(+) <=> 5-Amino-6--5-phosphoribosylaminouracil + NADPH + H(+) [cytoplasm]. Genes: peg.2332
- (R)-3-Hydroxybutanoate:NAD+ oxidoreductase (rxn00992): NADH + H(+) + acetoacetate <=> (R)-3-hydroxybutanoate + NAD(+) [cytoplasm]. Genes: peg.3902
- sn-Glycerol-3-phosphate:NAD+ 2-oxidoreductase (rxn00611): NADH + H(+) + dihydroxyacetone phosphate <=> NAD(+) + sn-glycerol 3-phosphate [cytoplasm]. Genes: peg.2287
- sn-glycerol 3-phosphate:ubiquinone-8 oxidoreductase (rxn08556): ubiquinone-8 + sn-glycerol 3-phosphate => ubiquinol-8 + dihydroxyacetone phosphate [cytoplasm]. Genes: peg.930
- glycerol-3-phosphate dehydrogenase (menaquinone-8) (rxn08557): menaquinone-8 + sn-glycerol 3-phosphate => menaquinol-8 + dihydroxyacetone phosphate [cytoplasm]. Genes: peg.930
- Glycerol:NAD+ oxidoreductase (rxn00763): NADH + D-glyceraldehyde + H(+) <=> NAD(+) + glycerol [cytoplasm]. Genes: peg.1032 or peg.1847 or peg.2704
- ethanol:NAD+ oxidoreductase (rxn00543): ethanol + NAD(+) <=> NADH + H(+) + acetaldehyde [cytoplasm]. Genes: peg.1032 or peg.1847 or peg.2704
- R03544 (rxn02527): butanal + NADH + H(+) <=> NAD(+) + butan-1-ol [cytoplasm]. Genes: peg.3139 and peg.3140
- R03758 (rxn02666): (2S)-2-amino-3-oxobutanoate + H(+) => aminoacetone + CO2 [cytoplasm]
- (R)-Pantoate:NADP+ 2-oxidoreductase (rxn01790): NADP(+) + (R)-pantoate <=> NADPH + H(+) + 2-dehydropantoate [cytoplasm]. Genes: peg.1446 or peg.1513 or peg.2832
- sn-Glycerol-3-phosphate:NADP+ 2-oxidoreductase (rxn00612): NADP(+) + sn-glycerol 3-phosphate <=> NADPH + H(+) + dihydroxyacetone phosphate [cytoplasm]. Genes: peg.2287
- anaerobic glycerol-3-phosphate dehydrogenase (rxn08558): sn-glycerol 3-phosphate + 2-demethylmenaquinone-8 => 2-demethylmenaquinol-8 + dihydroxyacetone phosphate [cytoplasm]. Genes: peg.930

Group: Oxidoreductases: acting on the CH-OH group of donors (EC 1.1)
